MapMan bin: Vesicle trafficking > ER export trafficking > vesicle tethering > TRAPP-I tethering complex > component TRAPPC3/BET3
Species: Oropetium thomaeum
Database: MapMan bin assignment (PLAZA 5.0)
Identifier: 22.1.3.1.3
Parent bin: Vesicle trafficking > ER export trafficking > vesicle tethering > TRAPP-I tethering complex

Genes assigned to this bin (2):
- Ot_Chr7_g10386
- Ot_Chr6_g12102
